Clusters of the STRING functional association network
Organism: Rhodotorula toruloides

Metaphase/anaphase transition of cell cycle: BN2166_0016210, BN2166_0027160, BN2166_0042300, BN2166_0036530, BN2166_0062410
Inactivation of APC/C via direct inhibition of the APC/C complex, and The WD repeat Cdc20/Fizzy family: BN2166_0019610, BN2166_0042240, BN2166_0060000, BN2166_0068350, BN2166_0074190
Cyclin E associated events during G1/S transition, and Transcriptional Regulation by E2F6: BN2166_0046640, BN2166_0002460, BN2166_0018290, BN2166_0030450, BN2166_0021680, BN2166_0040250, BN2166_0038110, BN2166_0045430, BN2166_0052260, BN2166_0057990, BN2166_0067740, BN2166_0070430
Mixed, incl. Cyclin-dependent kinase regulatory subunit, and Cyclin: BN2166_0046640, BN2166_0002460, BN2166_0018290, BN2166_0021680, BN2166_0040250, BN2166_0045430, BN2166_0052260
Catabolite repression, and tRNA-splicing endonuclease: BN2166_0005890, BN2166_0003360, BN2166_0034400, BN2166_0038650, BN2166_0048770
Sister chromatid segregation, and Smc5-Smc6 complex: BN2166_0010750, BN2166_0000480, BN2166_0004360, BN2166_0005810, BN2166_0007480, BN2166_0010680, BN2166_0028300, BN2166_0028350, BN2166_0029300, BN2166_0022080, BN2166_0008370, BN2166_0026840, BN2166_0036300, BN2166_0012020, BN2166_0026010, BN2166_0044000, BN2166_0048750, BN2166_0026220, BN2166_0027720, BN2166_0052550, BN2166_0051140, BN2166_0049110, BN2166_0037270, BN2166_0052760, BN2166_0057780, BN2166_0073750, BN2166_0051120, BN2166_0069340, BN2166_0051320, BN2166_0067110, BN2166_0074510, BN2166_0069970
Sister chromatid cohesion, and Smc5-Smc6 complex: BN2166_0010750, BN2166_0004360, BN2166_0010680, BN2166_0028300, BN2166_0028350, BN2166_0008370, BN2166_0026840, BN2166_0036300, BN2166_0026010, BN2166_0048750, BN2166_0026220, BN2166_0027720, BN2166_0049110, BN2166_0052760, BN2166_0057780, BN2166_0073750, BN2166_0051320, BN2166_0067110
Sister chromatid cohesion: BN2166_0010750, BN2166_0010680, BN2166_0028350, BN2166_0026840, BN2166_0036300, BN2166_0026220, BN2166_0049110, BN2166_0052760, BN2166_0073750, BN2166_0051320, BN2166_0067110
Mitotic cohesin complex, and Cohesin loading: BN2166_0028350, BN2166_0036300, BN2166_0073750, BN2166_0051320, BN2166_0067110
Smc5-Smc6 complex: BN2166_0004360, BN2166_0028300, BN2166_0008370, BN2166_0026010, BN2166_0027720
Condensin complex, and Kinesins: BN2166_0029300, BN2166_0012020, BN2166_0044000, BN2166_0052550, BN2166_0051140, BN2166_0037270, BN2166_0051120, BN2166_0069340, BN2166_0074510, BN2166_0069970
Condensin complex: BN2166_0044000, BN2166_0051140, BN2166_0051120, BN2166_0069340, BN2166_0074510
Kinesins: BN2166_0029300, BN2166_0012020, BN2166_0052550, BN2166_0037270, BN2166_0069970
CAF-1 complex, and Lysine-acetylated histone binding: BN2166_0029590, BN2166_0038550, BN2166_0031710, BN2166_0058350, BN2166_0038720
Mostly uncharacterized, incl. EXPERA domain, and Peroxin domain: BN2166_0009850, BN2166_0001380, BN2166_0003860, BN2166_0019400, BN2166_0016740, BN2166_0016430, BN2166_0010820, BN2166_0030940, BN2166_0028520, BN2166_0051170, BN2166_0073930, BN2166_0072820
Mixed, incl. SAGA-type complex, and Ferritin-like domain: BN2166_0011630, BN2166_0001640, BN2166_0000460, BN2166_0002580, BN2166_0006490, BN2166_0008090, BN2166_0005110, BN2166_0018550, BN2166_0006310, BN2166_0022550, BN2166_0011580, BN2166_0011880, BN2166_0017590, BN2166_0015810, BN2166_0017130, BN2166_0004320, BN2166_0018560, BN2166_0031050, BN2166_0019310, BN2166_0019910, BN2166_0021560, BN2166_0008620, BN2166_0035300, BN2166_0031690, BN2166_0039750, BN2166_0014920, BN2166_0034190, BN2166_0018670, BN2166_0033080, BN2166_0035230, BN2166_0039840, BN2166_0038580, BN2166_0043440, BN2166_0042580, BN2166_0042630, BN2166_0028870, BN2166_0054950, BN2166_0056150, BN2166_0057100, BN2166_0036170, BN2166_0039620, BN2166_0054730, BN2166_0039920, BN2166_0056380, BN2166_0059390, BN2166_0057180, BN2166_0045420, BN2166_0045520, BN2166_0070650, BN2166_0046270, BN2166_0065040, BN2166_0049920, BN2166_0068590, BN2166_0054970, BN2166_0073590, BN2166_0057570
Mixed, incl. SAGA-type complex, and Ferritin-like domain: BN2166_0011630, BN2166_0001640, BN2166_0000460, BN2166_0002580, BN2166_0006490, BN2166_0008090, BN2166_0018550, BN2166_0006310, BN2166_0022550, BN2166_0011580, BN2166_0011880, BN2166_0017590, BN2166_0017130, BN2166_0004320, BN2166_0018560, BN2166_0031050, BN2166_0019310, BN2166_0019910, BN2166_0021560, BN2166_0008620, BN2166_0031690, BN2166_0039750, BN2166_0014920, BN2166_0034190, BN2166_0018670, BN2166_0033080, BN2166_0035230, BN2166_0039840, BN2166_0038580, BN2166_0043440, BN2166_0042580, BN2166_0054950, BN2166_0056150, BN2166_0057100, BN2166_0036170, BN2166_0039620, BN2166_0054730, BN2166_0039920, BN2166_0056380, BN2166_0059390, BN2166_0057180, BN2166_0045420, BN2166_0045520, BN2166_0046270, BN2166_0065040, BN2166_0049920, BN2166_0068590, BN2166_0054970, BN2166_0073590, BN2166_0057570
Mixed, incl. SAGA-type complex, and Fusaric acid resistance protein-like: BN2166_0011630, BN2166_0001640, BN2166_0000460, BN2166_0002580, BN2166_0006490, BN2166_0008090, BN2166_0018550, BN2166_0022550, BN2166_0011580, BN2166_0011880, BN2166_0017590, BN2166_0017130, BN2166_0004320, BN2166_0018560, BN2166_0031050, BN2166_0019310, BN2166_0019910, BN2166_0021560, BN2166_0008620, BN2166_0031690, BN2166_0039750, BN2166_0014920, BN2166_0034190, BN2166_0033080, BN2166_0035230, BN2166_0039840, BN2166_0038580, BN2166_0043440, BN2166_0042580, BN2166_0057100, BN2166_0036170, BN2166_0039620, BN2166_0054730, BN2166_0039920, BN2166_0056380, BN2166_0059390, BN2166_0057180, BN2166_0045520, BN2166_0046270, BN2166_0065040, BN2166_0049920, BN2166_0068590, BN2166_0054970, BN2166_0073590, BN2166_0057570
Mixed, incl. SAGA-type complex, and Fusaric acid resistance protein-like: BN2166_0011630, BN2166_0001640, BN2166_0000460, BN2166_0002580, BN2166_0006490, BN2166_0008090, BN2166_0018550, BN2166_0022550, BN2166_0011580, BN2166_0011880, BN2166_0017590, BN2166_0017130, BN2166_0004320, BN2166_0018560, BN2166_0019310, BN2166_0019910, BN2166_0021560, BN2166_0008620, BN2166_0039750, BN2166_0014920, BN2166_0034190, BN2166_0033080, BN2166_0035230, BN2166_0039840, BN2166_0038580, BN2166_0043440, BN2166_0042580, BN2166_0036170, BN2166_0039620, BN2166_0054730, BN2166_0039920, BN2166_0056380, BN2166_0059390, BN2166_0057180, BN2166_0045520, BN2166_0065040, BN2166_0049920, BN2166_0054970, BN2166_0073590, BN2166_0057570
Mixed, incl. SAGA-type complex, and Fusaric acid resistance protein-like: BN2166_0011630, BN2166_0001640, BN2166_0000460, BN2166_0008090, BN2166_0018550, BN2166_0022550, BN2166_0011580, BN2166_0011880, BN2166_0017590, BN2166_0017130, BN2166_0004320, BN2166_0018560, BN2166_0019310, BN2166_0019910, BN2166_0021560, BN2166_0008620, BN2166_0039750, BN2166_0034190, BN2166_0033080, BN2166_0035230, BN2166_0039840, BN2166_0038580, BN2166_0043440, BN2166_0042580, BN2166_0036170, BN2166_0039620, BN2166_0054730, BN2166_0039920, BN2166_0056380, BN2166_0059390, BN2166_0057180, BN2166_0045520, BN2166_0065040, BN2166_0049920, BN2166_0054970
SAGA-type complex, and Fusaric acid resistance protein-like: BN2166_0011630, BN2166_0001640, BN2166_0000460, BN2166_0008090, BN2166_0018550, BN2166_0022550, BN2166_0011580, BN2166_0011880, BN2166_0017590, BN2166_0017130, BN2166_0004320, BN2166_0018560, BN2166_0019310, BN2166_0019910, BN2166_0021560, BN2166_0008620, BN2166_0039750, BN2166_0034190, BN2166_0033080, BN2166_0035230, BN2166_0039840, BN2166_0038580, BN2166_0042580, BN2166_0039620, BN2166_0039920, BN2166_0056380, BN2166_0057180, BN2166_0045520, BN2166_0049920, BN2166_0054970
SAGA-type complex, and Fusaric acid resistance protein-like: BN2166_0011630, BN2166_0001640, BN2166_0000460, BN2166_0008090, BN2166_0018550, BN2166_0011880, BN2166_0017590, BN2166_0017130, BN2166_0018560, BN2166_0019310, BN2166_0019910, BN2166_0021560, BN2166_0008620, BN2166_0039750, BN2166_0034190, BN2166_0033080, BN2166_0039620, BN2166_0039920, BN2166_0056380, BN2166_0057180, BN2166_0045520, BN2166_0049920, BN2166_0054970
Mixed, incl. Peroxin domain, and Protein localization to cell division site: BN2166_0016740, BN2166_0016430, BN2166_0051170, BN2166_0073930, BN2166_0072820
SAGA-type complex: BN2166_0011630, BN2166_0001640, BN2166_0000460, BN2166_0018550, BN2166_0017590, BN2166_0017130, BN2166_0018560, BN2166_0019910, BN2166_0021560, BN2166_0008620, BN2166_0039750, BN2166_0034190, BN2166_0033080, BN2166_0039620, BN2166_0056380, BN2166_0057180, BN2166_0045520, BN2166_0049920
SAGA-type complex: BN2166_0011630, BN2166_0000460, BN2166_0017130, BN2166_0019910, BN2166_0021560, BN2166_0008620, BN2166_0039750, BN2166_0033080, BN2166_0039620, BN2166_0056380, BN2166_0049920
SAGA complex: BN2166_0011630, BN2166_0000460, BN2166_0017130, BN2166_0019910, BN2166_0056380, BN2166_0049920
RTA-like protein, and Disintegrin domain: BN2166_0000540, BN2166_0005840, BN2166_0015790, BN2166_0021740, BN2166_0041600, BN2166_0036040, BN2166_0039310, BN2166_0030920, BN2166_0053190, BN2166_0072840, BN2166_0072830
RTA-like protein, and Disintegrin domain: BN2166_0005840, BN2166_0041600, BN2166_0039310, BN2166_0030920, BN2166_0072840
Cytosolic large ribosomal subunit: BN2166_0049340, BN2166_0049280, BN2166_0004650, BN2166_0019130, BN2166_0055810, BN2166_0036460, BN2166_0014710, BN2166_0039740, BN2166_0015320, BN2166_0000220, BN2166_0063860, BN2166_0023130, BN2166_0063430, BN2166_0002440, BN2166_0003380, BN2166_0006990, BN2166_0006980, BN2166_0010830, BN2166_0012780, BN2166_0015480, BN2166_0023780, BN2166_0012970, BN2166_0031140, BN2166_0035010, BN2166_0035780, BN2166_0054700, BN2166_0055800, BN2166_0056850, BN2166_0057000, BN2166_0046260, BN2166_0050790, BN2166_0047810, BN2166_0060900, BN2166_0040170, BN2166_0057880, BN2166_0068500, BN2166_0045970, BN2166_0074550, BN2166_0064160, BN2166_0069130
Cytosolic large ribosomal subunit: BN2166_0049340, BN2166_0049280, BN2166_0004650, BN2166_0019130, BN2166_0014710, BN2166_0039740, BN2166_0015320, BN2166_0000220, BN2166_0063860, BN2166_0023130, BN2166_0003380, BN2166_0006990, BN2166_0006980, BN2166_0023780, BN2166_0012970, BN2166_0054700, BN2166_0055800, BN2166_0057000, BN2166_0046260, BN2166_0050790, BN2166_0060900, BN2166_0040170, BN2166_0057880, BN2166_0068500, BN2166_0045970, BN2166_0064160
Cytosolic large ribosomal subunit: BN2166_0049280, BN2166_0004650, BN2166_0019130, BN2166_0015320, BN2166_0000220, BN2166_0023130, BN2166_0006990, BN2166_0006980, BN2166_0012970, BN2166_0054700, BN2166_0055800, BN2166_0057000, BN2166_0046260, BN2166_0050790, BN2166_0060900, BN2166_0057880, BN2166_0068500, BN2166_0045970, BN2166_0064160
Cytosolic large ribosomal subunit: BN2166_0019130, BN2166_0015320, BN2166_0000220, BN2166_0023130, BN2166_0006980, BN2166_0055800, BN2166_0057000, BN2166_0046260, BN2166_0050790, BN2166_0060900, BN2166_0068500
Mixed, incl. Ribosomal protein L18e, and Ribosomal protein L4/L1e: BN2166_0006990, BN2166_0012970, BN2166_0054700, BN2166_0057880, BN2166_0045970
Cytosolic large ribosomal subunit: BN2166_0055810, BN2166_0036460, BN2166_0063430, BN2166_0010830, BN2166_0012780, BN2166_0015480, BN2166_0031140, BN2166_0035010, BN2166_0056850, BN2166_0074550, BN2166_0069130
60s Acidic ribosomal protein, and Ribosomal protein L3: BN2166_0036460, BN2166_0010830, BN2166_0015480, BN2166_0031140, BN2166_0074550
Mixed, incl. Ribosomal protein S9, and Ribosomal protein L22/L17: BN2166_0055810, BN2166_0012780, BN2166_0035010, BN2166_0056850, BN2166_0069130
Cytosolic small ribosomal subunit, and Ribosomal protein L23/L15e core domain superfamily: BN2166_0012110, BN2166_0025790, BN2166_0034810, BN2166_0018950, BN2166_0019650, BN2166_0029350, BN2166_0032940, BN2166_0058000, BN2166_0047820, BN2166_0003390, BN2166_0004210, BN2166_0008410, BN2166_0013310, BN2166_0019660, BN2166_0014470, BN2166_0029360, BN2166_0035490, BN2166_0032930, BN2166_0033360, BN2166_0053490, BN2166_0039470, BN2166_0052060, BN2166_0064300, RPS1, BN2166_0067960, BN2166_0067970
Cytosolic small ribosomal subunit, and Ribosomal protein S8: BN2166_0012110, BN2166_0025790, BN2166_0034810, BN2166_0018950, BN2166_0019650, BN2166_0029350, BN2166_0047820, BN2166_0003390, BN2166_0008410, BN2166_0019660, BN2166_0014470, BN2166_0032930, BN2166_0033360, BN2166_0052060, BN2166_0064300, RPS1, BN2166_0067960, BN2166_0067970
Cytosolic small ribosomal subunit, and Regulation of TP53 Activity through Methylation: BN2166_0025790, BN2166_0029350, BN2166_0047820, BN2166_0003390, BN2166_0008410, BN2166_0019660, BN2166_0014470, BN2166_0033360, BN2166_0052060, BN2166_0067970
Cytosolic small ribosomal subunit, and Ribosomal protein S8: BN2166_0012110, BN2166_0034810, BN2166_0018950, BN2166_0019650, BN2166_0032930, BN2166_0064300, RPS1, BN2166_0067960
